EMBL GEMs Mycobacterium chelonae CCUG 47445: Vitamins and Cofactor Biosynthesis
Organism: Mycobacterium chelonae CCUG 47445
6 reactions and 4 genes.
The model file names no subsystems; reactions are grouped by the subsystem or pathway that their identifiers have in BiGG, VMH, KEGG or MetaCyc, so a group may be only a fragment of its pathway.

reaction | equation | compartment | EC | gene rule | PMID
Acyl Carrier Protein Synthase | CoA + H2O => 2 H+ + Pantetheine 4'-phosphate + Adenosine 3',5'-bisphosphate | cytosol | 3.6.1.- | BB28_RS02060 [WP_046252327_1] | -
Hydroxymethylpyrimidine kinase (CTP) | 4-Amino-5-hydroxymethyl-2-methylpyrimidine + CTP => 4-Amino-2-methyl-5-phosphomethylpyrimidine + CDP + H+ | cytosol | - | WP_046256046.1 | -
Hydroxymethylpyrimidine kinase (UTP) | 4-Amino-5-hydroxymethyl-2-methylpyrimidine + UTP => 4-Amino-2-methyl-5-phosphomethylpyrimidine + H+ + UDP | cytosol | - | WP_046256046.1 | -
Hydroxymethylpyrimidine kinase (GTP) | 4-Amino-5-hydroxymethyl-2-methylpyrimidine + GTP => 4-Amino-2-methyl-5-phosphomethylpyrimidine + GDP + H+ | cytosol | - | WP_046256046.1 | -
2C-methyl-D-erythritol 2,4 cyclodiphosphate dehydratase | 2-C-methyl-D-erythritol 2,4-cyclodiphosphate + H+ + Ferredoxin (reduced form 4:2) => 1-hydroxy-2-methyl-2-(E)-butenyl 4-diphosphate + H2O + Ferredoxin (oxidized form 4:2) | cytosol | - | ispG [WP_046254169_1] | -
Phosphopantothenate-cysteine ligase | D-4'-Phosphopantothenate + CTP + L-Cysteine => N-((R)-4-Phosphopantothenoyl)-L-cysteine + CDP + H+ + Phosphate | cytosol | 6.3.2.5 | coaBC [WP_046253898_1] | -

Genes: BB28_RS02060, WP_046256046.1, ispG, coaBC